F511_28896 targets
Dorcoceras hygrometricum, PlantRegMap

Method: promoter motif matches that lie in conserved elements or pass the FunTFBS conservation filter

Targets with a functional binding site (FunTFBS) (8):
F511_25969, F511_29686, F511_28355, F511_17957, F511_17906, F511_30692, F511_04238, F511_26427

Targets with a motif in a conserved element (156):
F511_00892, F511_00961, F511_01172, F511_01550, F511_01754, F511_02584, F511_03187, F511_03196, F511_03383, F511_04131, F511_04276, F511_04444, F511_04512, F511_04642, F511_05038, F511_05110, F511_05199, F511_06302, F511_06550, F511_06712, F511_07861, F511_08231, F511_08237, F511_08312, F511_08324,
F511_08645, F511_08814, F511_09589, F511_09719, F511_09857, F511_10038, F511_10125, F511_10226, F511_10334, F511_10526, F511_10532, F511_10544, F511_10608, F511_10673, F511_10692, F511_11660, F511_11939, F511_11944, F511_12400, F511_12572, F511_12739, F511_13086, F511_13556, F511_14124, F511_14955,
F511_14984, F511_15081, F511_15141, F511_15700, F511_16234, F511_16296, F511_16389, F511_16413, F511_16654, F511_17746, F511_18513, F511_18705, F511_19124, F511_19188, F511_19304, F511_19465, F511_19881, F511_20334, F511_20497, F511_20711, F511_20815, F511_21130, F511_21407, F511_21599, F511_21778,
F511_21779, F511_22169, F511_22363, F511_22445, F511_22617, F511_23220, F511_23443, F511_23505, F511_23922, F511_23939, F511_24154, F511_24488, F511_24616, F511_25554, F511_25623, F511_26012, F511_26285, F511_26470, F511_26641, F511_26725, F511_26907, F511_27714, F511_27963, F511_28093, F511_28478,
F511_28586, F511_28827, F511_29130, F511_29185, F511_29386, F511_29782, F511_30105, F511_30652, F511_30684, F511_30690, F511_30700, F511_30723, F511_31612, F511_31753, F511_32158, F511_32251, F511_32522, F511_32587, F511_32646, F511_32799, F511_33005, F511_33687, F511_34290, F511_34399, F511_34414,
F511_34844, F511_35637, F511_35669, F511_36023, F511_36058, F511_36141, F511_36567, F511_37319, F511_37548, F511_37592, F511_38260, F511_38361, F511_38617, F511_38788, F511_39078, F511_39225, F511_39294, F511_40247, F511_40292, F511_40563, F511_40610, F511_40735, F511_40771, F511_40814, F511_40842,
F511_40982, F511_41079, F511_41242, F511_42207, F511_42886, F511_42968
